Pyridoxine 5'-phosphate biosynthesis in Ruania alba

Class: Cofactor biosynthesis. Proteins placed by automatic annotation (unreviewed entries).

Sub-pathway: pyridoxine 5'-phosphate from D-erythrose 4-phosphate
Step 3 of 5: phosphoserine transaminase (EC 2.6.1.52). Genes: serC (SAMN04488554_3723, A0A1H5MX07)
  4-(phosphooxy)-L-threonine + 2-oxoglutarate = (R)-3-hydroxy-2-oxo-4-phosphooxybutanoate + L-glutamate [RHEA:16573]
  O-phospho-L-serine + 2-oxoglutarate = 3-phosphooxypyruvate + L-glutamate [RHEA:14329]
